Inorganic Ion Transport and Metabolism in Psychroflexus tropicus DSM 15496
Subsystem of EMBL GEMs Psychroflexus tropicus DSM 15496, a genome-scale metabolic model of Psychroflexus tropicus DSM 15496. It holds 24 reactions and 13 genes.
The model file names no subsystems; reactions are grouped by the subsystem or pathway that their identifiers have in BiGG, VMH, KEGG or MetaCyc, so a group may be only a fragment of its pathway.

1. Calcium / sodium antiporter (1:1)
   Calcium [cytosol] + Sodium [periplasm] ⇌ Sodium [cytosol] + Calcium [periplasm]
   Genes: WP_019038286.1

2. Cadmium (+2) transport in via permease (no H+)
   Cadmium [periplasm] → Cadmium [cytosol]
   Genes: WP_019037680.1

3. Chloride transport out via proton antiport (2:1) (periplasm)
   H+ [cytosol] + 2 Chloride [periplasm] → 2 Chloride [cytosol] + H+ [periplasm]
   Genes: WP_019037594.1

4. Cobalt transport in via permease (no H+)
   Co2+ [periplasm] → Co2+ [cytosol]
   Genes: WP_019037680.1

5. Copper transport in via permease (no H+)
   Cu2+ [periplasm] → Cu2+ [cytosol]
   Genes: WP_019037680.1

6. Iron (II) transport via ABC system (periplasm)
   ATP [cytosol] + H2O [cytosol] + Fe2+ [periplasm] → ADP [cytosol] + Fe2+ [cytosol] + H+ [cytosol] + Phosphate [cytosol]
   Genes: WP_019038228.1

7. Iron (II) transport in via proton symport (periplasm)
   Fe2+ [periplasm] + H+ [periplasm] → Fe2+ [cytosol] + H+ [cytosol]
   Genes: WP_019038288.1

8. Iron (+2) transport in via permease (no H+)
   Fe2+ [periplasm] → Fe2+ [cytosol]
   Genes: WP_019037680.1

9. Iron (III) transport via ABC system (periplasm to cytoplasm), EC 3.6.3.30
   ATP [cytosol] + H2O [cytosol] + Fe3+ [periplasm] → ADP [cytosol] + Fe3+ [cytosol] + H+ [cytosol] + Phosphate [cytosol]
   Genes: WP_019039634.1 and WP_019039635.1 and WP_019039636.1

10. Magnesium (+2) transport in via diffusion
   Magnesium [periplasm] → Magnesium [cytosol]

11. Manganese transport in via permease (no H+)
   Mn2+ [periplasm] → Mn2+ [cytosol]
   Genes: WP_019037680.1

12. Sodium transport out via proton antiport (cytoplasm to periplasm)
   Sodium [cytosol] + H+ [periplasm] → H+ [cytosol] + Sodium [periplasm]
   Genes: WP_019036967.1

13. Ammonia reversible transport (periplasm)
   Ammonium [periplasm] ⇌ Ammonium [cytosol]
   Genes: none (spontaneous)

14. Nickle (Ni+2) transport out via proton antiport (periplasm)
   Nickel [cytosol] + H+ [periplasm] → H+ [cytosol] + Nickel [periplasm]

15. Nitrate transport in via nitrite antiport (periplasm)
   Nitrite [cytosol] + Nitrate [periplasm] → Nitrate [cytosol] + Nitrite [periplasm]

16. O2 transport via diffusion (periplasm)
   O2 [periplasm] ⇌ O2 [cytosol]
   Genes: none (spontaneous)

17. Phosphate reversible transport via symport (periplasm)
   H+ [periplasm] + Phosphate [periplasm] ⇌ H+ [cytosol] + Phosphate [cytosol]

18. Salmochelin S4 Fe III transport via ABC system periplasm
   ATP [cytosol] + H2O [cytosol] + Salmochelin-S4-Fe-III [periplasm] → ADP [cytosol] + H+ [cytosol] + Phosphate [cytosol] + Salmochelin-S4-Fe-III [cytosol]

19. Salmochelin S4 Fe III reduction Fe III unloading
   Reduced riboflavin + 2 Salmochelin-S4-Fe-III → 2 Fe2+ + 2 H+ + Riboflavin + 2 Salmochelin-S4  (cytosol)

20. Salmochelin S4 transport secretion periplasm
   H+ [periplasm] + Salmochelin-S4 [periplasm] → H+ [cytosol] + Salmochelin-S4 [extracellular space]

21. Sulfate transport in via proton symport (periplasm to cytoplasm)
   H+ [periplasm] + Sulfate [periplasm] → H+ [cytosol] + Sulfate [cytosol]

22. Zinc transport in via permease (no H+)
   Zinc [periplasm] → Zinc [cytosol]
   Genes: WP_019037680.1

23. Potassium transport in via proton symport (periplasm)
   H+ [periplasm] + Potassium [periplasm] → H+ [cytosol] + Potassium [cytosol]
   Genes: WP_019039561.1 or WP_026302587.1 or (WP_019038448.1 and WP_026302587.1)

24. Potassium transport out via proton antiport (periplasm)
   Potassium [cytosol] + H+ [periplasm] → H+ [cytosol] + Potassium [periplasm]
   Genes: WP_019038011.1